Organism: Pseudohalocynthiibacter aestuariivivens RR4-35, genome GCF_011040495.1 (Alphaproteobacteria); 5 of 10 orthologous groups of one pathway present.

- AcoB, Pyruvate/2-oxoglutarate/acetoin dehydrogenase complex, dehydrogenase (E1) component, beta subunit (COG0022; EC 1.2.4.1): G5B38_RS08205 (WP_165193961.1, 337 aa), G5B38_RS09345 (WP_165194334.1, 339 aa), G5B38_RS10260 (WP_165194622.1, 729 aa), G5B38_RS10815 (WP_165194806.1, 730 aa), G5B38_RS13070 (WP_165195589.1, 458 aa)
- AceF, Pyruvate/2-oxoglutarate dehydrogenase complex, dihydrolipoamide acyltransferase (E2) component (COG0508; EC 2.3.1.12): G5B38_RS03055 (WP_165192375.1, 578 aa), G5B38_RS03060 (WP_165192376.1, 430 aa), G5B38_RS08200 (WP_241188251.1, 434 aa), G5B38_RS09335 (WP_165194330.1, 226 aa), G5B38_RS09340 (WP_165194332.1, 77 aa), G5B38_RS13070 (WP_165195589.1, 458 aa), G5B38_RS13075 (WP_165195591.1, 435 aa), G5B38_RS15460 (WP_165196428.1, 522 aa)
- PorG, Pyruvate:ferredoxin oxidoreductase or related 2-oxoacid:ferredoxin oxidoreductase, gamma subunit (COG1014; EC 1.2.7.1): G5B38_RS00700 (WP_165191949.1, 1138 aa)
- AcoA, TPP-dependent pyruvate or acetoin dehydrogenase subunit alpha (COG1071; EC 1.2.4.1): G5B38_RS08210 (WP_165193963.1, 410 aa), G5B38_RS09350 (WP_241188064.1, 329 aa), G5B38_RS10260 (WP_165194622.1, 729 aa), G5B38_RS10815 (WP_165194806.1, 730 aa), G5B38_RS13060 (WP_165195585.1, 338 aa)
- AceE, Pyruvate dehydrogenase complex, dehydrogenase (E1) component (COG2609; EC 1.2.4.1): G5B38_RS03065 (WP_165192377.1, 885 aa)
Not found in this genome: PorA (COG0674), PorB (COG1013), PorD (COG1144), PflD (COG1882), PDC1 (COG3961)

Pathway or system: Pyruvate oxidation.
